Mismatch repair - Bemisia tabaci (sweet potato whitefly)
KEGG pathway btab03430
Organism: Bemisia tabaci (sweet potato whitefly) (Eukaryotes > Animals > Insects > other Insecta)
The steps and any description are KEGG's general ones. This genome's genes are matched to them by orthology.
Class: Genetic Information Processing > Replication and repair

DNA mismatch repair (MMR) is a highly conserved biological pathway that plays a key role in maintaining genomic stability. MMR corrects DNA mismatches generated during DNA replication, thereby preventing mutations from becoming permanent in dividing cells. MMR also suppresses homologous recombination and was recently shown to play a role in DNA damage signaling. Defects in MMR are associated with genome-wide instability, predisposition to certain types of cancer including HNPCC, resistance to certain chemotherapeutic agents, and abnormalities in meiosis and sterility in mammalian systems. The Escherichia coli MMR pathway has been extensively studied and is well characterized. In E. coli, the mismatch-activated MutS-MutL-ATP complex licenses MutH to incise the nearest unmethylated GATC sequence. UvrD and an exonuclease generate a gap. This gap is filled by pol III and DNA ligase. The GATC sites are then methylated by Dam. Several human MMR proteins have been identified based on their homology to E. coli MMR proteins. These include human homologs of MutS and MutL. Although E. coli MutS and MutL proteins are homodimers, human MutS and MutL homologs are heterodimers. The role of hemimethylated dGATC sites as a signal for strand discrimination is not conserved from E. coli to human. Human MMR is presumed to be nick-directed in vivo, and is thought to discriminate daughter and template strands using a strand-specific nick.

Genes
* PolD1 (109036453): DNA polymerase delta catalytic subunit isoform X1 [K02327; EC 2.7.7.7]
* PolD2 (109034413): DNA polymerase delta small subunit isoform X1 [K02328]
* mtSSB (109040222): single-stranded DNA-binding protein, mitochondrial isoform X1 [K03111]
* 109036426: DNA polymerase delta subunit 3-like isoform X1 [K03504]
* PCNA (109039025): proliferating cell nuclear antigen [K04802]
* RPA1 (109034331): replication protein A 70 kDa DNA-binding subunit [K07466]
* 109039162: DNA mismatch repair protein Mlh1 [K08734]
* spel1 (109039150): DNA mismatch repair protein Msh2 [K08735]
* Msh6 (109039982): DNA mismatch repair protein Msh6 [K08737]
* 109040696: uncharacterized protein LOC109040696 [K08739]
* RPA2 (109030831): replication protein A 32 kDa subunit isoform X1 [K10739]
* 109039493: uncharacterized protein LOC109039493 [K10740]
* tos (109040796): exonuclease 1 isoform X1 [K10746; EC 3.1.-.-]
* DNAlig1 (109038224): DNA ligase 1 isoform X1 [K10747; EC 6.5.1.1, 6.5.1.6, 6.5.1.7]
* Gnf1 (109037741): replication factor C subunit 1 [K10754]
* 109036944: replication factor C subunit 4 [K10755]
* RfC4 (109042273): replication factor C subunit 2-like [K10755]
* RfC38 (109029542): replication factor C subunit 3 [K10756]
* RfC3 (109044165): replication factor C subunit 5 [K10756]
* Pms2 (109039703): mismatch repair endonuclease PMS2 isoform X1 [K10858]
